L-tryptophan degradation via kynurenine pathway in Mumia flava

Class: Amino-acid degradation. Proteins placed by automatic annotation (unreviewed entries).

Sub-pathway: L-kynurenine from L-tryptophan
Step 1 of 2: tryptophan 2,3-dioxygenase (EC 1.13.11.11). Genes: kynA (CLV56_2882, A0A2M9B617)
  L-tryptophan + O2 = N-formyl-L-kynurenine [RHEA:24536]
